Organism: Herbinix luporum. Proteins placed by automatic annotation (unreviewed entries).

Sub-pathway: (S)-tetrahydrodipicolinate from L-aspartate
Step 1 of 4: aspartate kinase (EC 2.7.2.4). Genes: lysC (SD1D_2180, A0A0K8J802)
  L-aspartate + ATP = 4-phospho-L-aspartate + ADP [RHEA:23776]
Step 3 of 4: 4-hydroxy-tetrahydrodipicolinate synthase (EC 4.3.3.7). Genes: dapA (SD1D_2010, A0A0K8J7B0)
  L-aspartate 4-semialdehyde + pyruvate = (2S,4S)-4-hydroxy-2,3,4,5-tetrahydrodipicolinate + H2O + H(+) [RHEA:34171]
Step 4 of 4: 4-hydroxy-tetrahydrodipicolinate reductase (EC 1.17.1.8). Genes: dapB (SD1D_2009, A0A0K8J7M2)
  (S)-2,3,4,5-tetrahydrodipicolinate + NAD(+) + H2O = (2S,4S)-4-hydroxy-2,3,4,5-tetrahydrodipicolinate + NADH + H(+) [RHEA:35323]
  (S)-2,3,4,5-tetrahydrodipicolinate + NADP(+) + H2O = (2S,4S)-4-hydroxy-2,3,4,5-tetrahydrodipicolinate + NADPH + H(+) [RHEA:35331]

Sub-pathway: DL-2,6-diaminopimelate from (S)-tetrahydrodipicolinate
Step 1 of 1: diaminopimelate dehydrogenase (EC 1.4.1.16). Genes: ddh (SD1D_0623, A0A0K8J4A4)
  meso-2,6-diaminopimelate + NADP(+) + H2O = (S)-2-amino-6-oxoheptanedioate + NH4(+) + NADPH + H(+) [RHEA:13561]

Sub-pathway: DL-2,6-diaminopimelate from LL-2,6-diaminopimelate
Step 1 of 1: diaminopimelate epimerase (EC 5.1.1.7). Genes: dapF (SD1D_0564, A0A0K8J3A4)
  (2S,6S)-2,6-diaminopimelate = meso-2,6-diaminopimelate [RHEA:15393]

Pathway: L-lysine biosynthesis via DAP pathway (amino-acid biosynthesis) in Herbinix luporum.
